A KEGG organism pathway
Organism: Proteus terrae subsp. cibarius (Prokaryotes > Bacteria > Enterobacteria > Proteus)
The steps and any description are KEGG's general ones. This genome's genes are matched to them by orthology.

[Reaction sequence 1]
1. UDP-N-acetyl-alpha-D-glucosamine => UDP-3-O-(3-hydroxytetradecanoyl)-N-acetylglucosamine. (3R)-3-Hydroxytetradecanoyl-[acyl-carrier protein] + UDP-N-acetyl-alpha-D-glucosamine <=> Acyl-carrier protein + UDP-3-O-(3-hydroxytetradecanoyl)-N-acetylglucosamine (R04567, EC 2.3.1.129). Catalysed by UDP-N-acetylglucosamine acyltransferase: lpxA (F9282_15250).
2. UDP-3-O-(3-hydroxytetradecanoyl)-N-acetylglucosamine => UDP-3-O-(3-hydroxytetradecanoyl)-D-glucosamine. UDP-3-O-(3-hydroxytetradecanoyl)-N-acetylglucosamine + H2O <=> UDP-3-O-(3-hydroxytetradecanoyl)-D-glucosamine + Acetate (R04587, EC 3.5.1.108). Catalysed by UDP-3-O-[3-hydroxymyristoyl] N-acetylglucosamine deacetylase: lpxC (F9282_13815).
3. UDP-3-O-(3-hydroxytetradecanoyl)-D-glucosamine => UDP-2,3-bis(3-hydroxytetradecanoyl)glucosamine. UDP-3-O-(3-hydroxytetradecanoyl)-D-glucosamine + (3R)-3-Hydroxytetradecanoyl-[acyl-carrier protein] <=> UDP-2,3-bis(3-hydroxytetradecanoyl)glucosamine + Acyl-carrier protein (R04550, EC 2.3.1.191). Catalysed by UDP-3-O-[3-hydroxymyristoyl] glucosamine N-acyltransferase: lpxD (F9282_15260).
4. UDP-2,3-bis(3-hydroxytetradecanoyl)glucosamine => Lipid X. UDP-2,3-bis(3-hydroxytetradecanoyl)glucosamine + H2O <=> UMP + Lipid X (R04549, EC 3.6.1.54). Catalysed by UDP-2,3-diacylglucosamine hydrolase: F9282_14675.
5. UDP-2,3-bis(3-hydroxytetradecanoyl)glucosamine + Lipid X => Lipid A disaccharide. UDP-2,3-bis(3-hydroxytetradecanoyl)glucosamine + Lipid X <=> UDP + Lipid A disaccharide (R04606, EC 2.4.1.182). Catalysed by lipid-A-disaccharide synthase: lpxB (F9282_15245).
6. Lipid A disaccharide => 2,3,2'3'-Tetrakis(3-hydroxytetradecanoyl)-D-glucosaminyl-1,6-beta-D-glucosamine 1,4'-bisphosphate. ATP + Lipid A disaccharide <=> ADP + 2,3,2'3'-Tetrakis(3-hydroxytetradecanoyl)-D-glucosaminyl-1,6-beta-D-glucosamine 1,4'-bisphosphate (R04657, EC 2.7.1.130). Catalysed by tetraacyldisaccharide 4'-kinase: lpxK (F9282_05830).
7. 2,3,2'3'-Tetrakis(3-hydroxytetradecanoyl)-D-glucosaminyl-1,6-beta-D-glucosamine 1,4'-bisphosphate => 3-Deoxy-D-manno-octulosonyl-lipid IV(A). 2,3,2'3'-Tetrakis(3-hydroxytetradecanoyl)-D-glucosaminyl-1,6-beta-D-glucosamine 1,4'-bisphosphate + CMP-3-deoxy-D-manno-octulosonate <=> 3-Deoxy-D-manno-octulosonyl-lipid IV(A) + CMP (R04658, EC 2.4.99.12). Catalysed by 3-deoxy-D-manno-octulosonic-acid transferase: F9282_00155.
8. 3-Deoxy-D-manno-octulosonyl-lipid IV(A) => KDO2-lipid IVA. 3-Deoxy-D-manno-octulosonyl-lipid IV(A) + CMP-3-deoxy-D-manno-octulosonate <=> KDO2-lipid IVA + CMP (R05074, EC 2.4.99.13). Catalysed by 3-deoxy-D-manno-octulosonic-acid transferase: F9282_00155.
9. KDO2-lipid IVA => Lauroyl-KDO2-lipid IV(A). Dodecanoyl-[acyl-carrier protein] + KDO2-lipid IVA <=> Lauroyl-KDO2-lipid IV(A) + Acyl-carrier protein (R05146, EC 2.3.1.241). Catalysed by Kdo2-lipid IVA lauroyltransferase/acyltransferase: F9282_12070.
10. Lauroyl-KDO2-lipid IV(A) => KDO2-lipid A. Tetradecanoyl-[acp] + Lauroyl-KDO2-lipid IV(A) <=> KDO2-lipid A + Acyl-carrier protein (R05075, EC 2.3.1.243). Catalysed by lauroyl-Kdo2-lipid IVA myristoyltransferase: lpxM (F9282_10035).

[Further reactions]
- Undecaprenyl phosphate alpha-L-Ara4N + 2,3,2'3'-Tetrakis(3-hydroxytetradecanoyl)-D-glucosaminyl-1,6-beta-D-glucosamine 1,4'-bisphosphate => Lipid IIA. Undecaprenyl phosphate alpha-L-Ara4N + 2,3,2'3'-Tetrakis(3-hydroxytetradecanoyl)-D-glucosaminyl-1,6-beta-D-glucosamine 1,4'-bisphosphate <=> Lipid IIA + di-trans,poly-cis-Undecaprenyl phosphate (R09773, EC 2.4.2.43). Catalysed by 4-amino-4-deoxy-L-arabinose transferase: arnT (F9282_08360), arnT (F9282_04080).
- Lipid IIA => Lipid IIB. Palmitoylphosphatidylcholine + Lipid IIA <=> 2-Acyl-sn-glycero-3-phosphocholine + Lipid IIB (R12206, EC 2.3.1.251). Catalysed by lipid IVA palmitoyltransferase: F9282_11500.
- 2,3,2'3'-Tetrakis(3-hydroxytetradecanoyl)-D-glucosaminyl-1,6-beta-D-glucosamine 1,4'-bisphosphate => Lipid IVB. Palmitoylphosphatidylcholine + 2,3,2'3'-Tetrakis(3-hydroxytetradecanoyl)-D-glucosaminyl-1,6-beta-D-glucosamine 1,4'-bisphosphate <=> 2-Acyl-sn-glycero-3-phosphocholine + Lipid IVB (R12187, EC 2.3.1.251). Catalysed by lipid IVA palmitoyltransferase: F9282_11500.
- Undecaprenyl phosphate alpha-L-Ara4N + Lipid IVB => Lipid IIB. Undecaprenyl phosphate alpha-L-Ara4N + Lipid IVB <=> Lipid IIB + di-trans,poly-cis-Undecaprenyl phosphate (R12207, EC 2.4.2.43). Catalysed by 4-amino-4-deoxy-L-arabinose transferase: arnT.
- Deacyl-lipid IVA => Deacyl-lipid IVB. Palmitoylphosphatidylcholine + Deacyl-lipid IVA <=> 2-Acyl-sn-glycero-3-phosphocholine + Deacyl-lipid IVB (R12200, EC 2.3.1.251). Catalysed by lipid IVA palmitoyltransferase: F9282_11500.
- KDO2-lipid IVA => (9Z)-Hexadec-9-enoyl-KDO2-lipid IV(A). Hexadecenoyl-[acyl-carrier protein] + KDO2-lipid IVA <=> (9Z)-Hexadec-9-enoyl-KDO2-lipid IV(A) + Acyl-carrier protein (R10906, EC 2.3.1.242). Catalysed by KDO2-lipid IV(A) palmitoleoyltransferase: lpxL (F9282_06500).
- (9Z)-Hexadec-9-enoyl-KDO2-lipid IV(A) => Palmitoleoyl-myristoyl-KDO2-lipid A. Tetradecanoyl-[acp] + (9Z)-Hexadec-9-enoyl-KDO2-lipid IV(A) <=> Palmitoleoyl-myristoyl-KDO2-lipid A + Acyl-carrier protein (R12197, EC 2.3.1.243). Catalysed by lauroyl-Kdo2-lipid IVA myristoyltransferase: lpxM.
- Undecaprenyl phosphate alpha-L-Ara4N + KDO2-lipid A => alpha-Kdo-(2->4)-alpha-Kdo-(2->6)-[4-P-L-Ara4N]-lipid A. KDO2-lipid A + Undecaprenyl phosphate alpha-L-Ara4N <=> alpha-Kdo-(2->4)-alpha-Kdo-(2->6)-[4-P-L-Ara4N]-lipid A + di-trans,poly-cis-Undecaprenyl phosphate (R09781, EC 2.4.2.43). Catalysed by 4-amino-4-deoxy-L-arabinose transferase: arnT.
- KDO2-lipid A => KDO2-lipid A 1-diphosphate. di-trans,poly-cis-Undecaprenyl diphosphate + KDO2-lipid A <=> di-trans,poly-cis-Undecaprenyl phosphate + KDO2-lipid A 1-diphosphate (R11186, EC 2.7.4.29). Catalysed by Kdo2-lipid A phosphotransferase: F9282_06890.
- KDO2-lipid A => PEtN-KDO2-lipid A. Phosphatidylethanolamine + KDO2-lipid A <=> 1,2-Diacyl-sn-glycerol + PEtN-KDO2-lipid A (R11204, EC 2.7.8.42). Catalysed by KDO II ethanolaminephosphotransferase: eptB (F9282_02065).
- KDO2-lipid A => C16-KDO2-lipid A. Palmitoylphosphatidylcholine + KDO2-lipid A <=> 2-Acyl-sn-glycero-3-phosphocholine + C16-KDO2-lipid A (R12211, EC 2.3.1.251). Catalysed by lipid IVA palmitoyltransferase: F9282_11500.
- D-Arabinose 5-phosphate => 3-Deoxy-D-manno-octulosonate 8-phosphate. 3-Deoxy-D-manno-octulosonate 8-phosphate + Orthophosphate <=> Phosphoenolpyruvate + D-Arabinose 5-phosphate + H2O (R03254, EC 2.5.1.55). Catalysed by 2-dehydro-3-deoxyphosphooctonate aldolase (KDO 8-P synthase): kdsA (F9282_10205).
- 3-Deoxy-D-manno-octulosonate 8-phosphate => 3-Deoxy-D-manno-octulosonate. 3-Deoxy-D-manno-octulosonate 8-phosphate + H2O <=> 3-Deoxy-D-manno-octulosonate + Orthophosphate (R03350, EC 3.1.3.45). Catalysed by 3-deoxy-D-manno-octulosonate 8-phosphate phosphatase (KDO 8-P phosphatase): kdsC (F9282_02505).
- 3-Deoxy-D-manno-octulosonate => CMP-3-deoxy-D-manno-octulosonate. CTP + 3-Deoxy-D-manno-octulosonate <=> Diphosphate + CMP-3-deoxy-D-manno-octulosonate (R03351, EC 2.7.7.38). Catalysed by 3-deoxy-manno-octulosonate cytidylyltransferase (CMP-KDO synthetase): kdsB (F9282_05845).
- Sedoheptulose 7-phosphate <=> D-glycero-beta-D-manno-Heptose 7-phosphate (R05645, EC 5.3.1.28). Catalysed by D-sedoheptulose 7-phosphate isomerase: lpcA (F9282_04260).
- D-glycero-beta-D-manno-Heptose 7-phosphate => D-glycero-beta-D-manno-Heptose 1,7-bisphosphate. ATP + D-glycero-beta-D-manno-Heptose 7-phosphate <=> ADP + D-glycero-beta-D-manno-Heptose 1,7-bisphosphate (R05646, EC 2.7.1.167). Catalysed by D-beta-D-heptose 7-phosphate kinase / D-beta-D-heptose 1-phosphate adenosyltransferase: hldE (F9282_15670).
- D-glycero-beta-D-manno-Heptose 1,7-bisphosphate => D-glycero-beta-D-manno-Heptose 1-phosphate. D-glycero-beta-D-manno-Heptose 1,7-bisphosphate + H2O <=> D-glycero-beta-D-manno-Heptose 1-phosphate + Orthophosphate (R05647, EC 3.1.3.82). Catalysed by D-glycero-D-manno-heptose 1,7-bisphosphate phosphatase: gmhB (F9282_15170).
- D-glycero-beta-D-manno-Heptose 1-phosphate => ADP-D-glycero-beta-D-manno-heptose. ATP + D-glycero-beta-D-manno-Heptose 1-phosphate <=> Diphosphate + ADP-D-glycero-beta-D-manno-heptose (R05644, EC 2.7.7.70). Catalysed by D-beta-D-heptose 7-phosphate kinase / D-beta-D-heptose 1-phosphate adenosyltransferase: hldE.
- ADP-D-glycero-beta-D-manno-heptose <=> ADP-L-glycero-beta-D-manno-heptose (R05176, EC 5.1.3.20). Catalysed by ADP-L-glycero-D-manno-heptose 6-epimerase: rfaD (F9282_00210).
- Sedoheptulose 7-phosphate <=> D-glycero-alpha-D-manno-Heptose 7-phosphate (R09769, EC 5.3.1.28). Catalysed by D-sedoheptulose 7-phosphate isomerase: lpcA.
- D-glycero-alpha-D-manno-Heptose 1,7-bisphosphate => D-glycero-alpha-D-manno-Heptose 1-phosphate. D-glycero-alpha-D-manno-Heptose 1,7-bisphosphate + H2O <=> D-glycero-alpha-D-manno-Heptose 1-phosphate + Orthophosphate (R09771, EC 3.1.3.83). Catalysed by D-glycero-D-manno-heptose 1,7-bisphosphate phosphatase: gmhB.
- Octadecanoyl-[acyl-carrier protein] + H. pylori KDO2-lipid IVA <=> Stearoyl-KDO2-lipid IVA + Acyl-carrier protein (R12193, EC 2.3.1.-). Catalysed by Kdo2-lipid IVA lauroyltransferase/acyltransferase: F9282_12070.
- D-Arabinose 5-phosphate <=> D-Ribulose 5-phosphate (R01530, EC 5.3.1.13). Catalysed by arabinose-5-phosphate isomerase: kdsD (F9282_02510).
- 3-Deoxy-D-manno-octulosonyl-lipid IV(A) + CMP-3-deoxy-D-manno-octulosonate <=> Di[3-deoxy-D-manno-octulosonyl]-lipid IV(A) + CMP (R06285, EC 2.4.99.13). Catalysed by 3-deoxy-D-manno-octulosonic-acid transferase: F9282_00155.

[Other genes on the map]
- rfaC (F9282_00200): lipopolysaccharide heptosyltransferase RfaC [K02841; EC 2.4.99.23]
- rfaF (F9282_00205): ADP-heptose--LPS heptosyltransferase RfaF [K02843; EC 2.4.99.24]
- rfaQ (F9282_00160): putative lipopolysaccharide heptosyltransferase III [K02849; EC 2.4.99.25]
- F9282_16795: glycosyltransferase [K19354; EC 2.4.1.-]
- F9282_00165: glycosyltransferase family 4 protein [K02844; EC 2.4.1.-]
- F9282_00180: glycosyltransferase [K02840; EC 2.4.1.-]
- rfaL (F9282_00135): O-antigen ligase RfaL [K02847; EC 2.4.99.26]

Name of this pathway: Lipopolysaccharide biosynthesis - Proteus terrae subsp. cibarius
KEGG pathway pcib00540
Class: Metabolism > Glycan biosynthesis and metabolism

[Modules complete in this genome]
- KDO2-lipid A biosynthesis, Raetz pathway, LpxL-LpxM type (M00060)
